(R)-pantothenate biosynthesis in Alicyclobacillus hesperidum

Class: Cofactor biosynthesis. Proteins placed by automatic annotation (unreviewed entries).

Sub-pathway: (R)-pantoate from 3-methyl-2-oxobutanoate
Step 1 of 2: 3-methyl-2-oxobutanoate hydroxymethyltransferase (EC 2.1.2.11). Genes: panB (SAMN04489725_11713, A0A1H2WW69)
  (6R)-5,10-methylene-5,6,7,8-tetrahydrofolate + 3-methyl-2-oxobutanoate + H2O = 2-dehydropantoate + (6S)-5,6,7,8-tetrahydrofolate [RHEA:11824]
Step 2 of 2: 2-dehydropantoate 2-reductase (EC 1.1.1.169). Genes: SAMN04489725_11245 (A0A1H2VX46)
  (R)-pantoate + NADP(+) = 2-dehydropantoate + NADPH + H(+) [RHEA:16233]

Sub-pathway: beta-alanine from L-aspartate
Step 1 of 1: aspartate 1-decarboxylase (EC 4.1.1.11). Genes: panD (SAMN04489725_10770, A0A1H2U6N4), panD (SAMN04489725_108107, A0A1H2URW2)
  L-aspartate + H(+) = beta-alanine + CO2 [RHEA:19497]

Sub-pathway: (R)-pantothenate from (R)-pantoate and beta-alanine
Step 1 of 1: pantoate--beta-alanine ligase (AMP-forming) (EC 6.3.2.1). Genes: panC (SAMN04489725_11712, A0A1H2WWE2)
  (R)-pantoate + beta-alanine + ATP = (R)-pantothenate + AMP + diphosphate + H(+) [RHEA:10912]
